Lipid metabolism > fatty acid metabolism > plastidial fatty acid synthase (ptFAS) system > ketoacyl-ACP reductase (KAR)
Chenopodium quinoa, MapMan bin assignment (MapMan store resource 546)

Identifier: 5.1.4.4
Parent bin: Lipid metabolism > fatty acid metabolism > plastidial fatty acid synthase (ptFAS) system

Genes assigned to this bin (4):
aur62024161-ra, aur62029827-ra, aur62025864-ra, aur62005569-ra
